L-kynurenine degradation in Streptomyces liliifuscus

Class: Amino-acid degradation. Proteins placed by automatic annotation (unreviewed entries).

Sub-pathway: L-alanine and anthranilate from L-kynurenine
Step 1 of 1: kynureninase (EC 3.7.1.3). Genes: kynU (JEQ17_25165, A0A7T7I7D0)
  3-hydroxy-L-kynurenine + H2O = 3-hydroxyanthranilate + L-alanine + H(+) [RHEA:25143]
  L-kynurenine + H2O = anthranilate + L-alanine + H(+) [RHEA:16813]
